S-adenosylmethioninamine biosynthesis in Musicola paradisiaca Ech703

Class: Amine and polyamine biosynthesis. Proteins placed by automatic annotation (unreviewed entries).

Sub-pathway: S-adenosylmethioninamine from S-adenosyl-L-methionine
Step 1 of 1: adenosylmethionine decarboxylase (EC 4.1.1.50). Genes: speD (Dd703_2837, C6CB86)
  S-adenosyl-L-methionine + H(+) = S-adenosyl 3-(methylsulfanyl)propylamine + CO2 [RHEA:15981]
